Caffeine metabolism in Ralstonia solanacearum PSI07
Subsystem of Path2Models BMID000000141629, a genome-scale metabolic model of Ralstonia solanacearum PSI07. It holds 4 reactions.
The model assigns no subsystems; reactions are grouped by the KEGG pathway of their KEGG reaction, so a group may be only a fragment of its pathway. Arrows are two-way because the pipeline did not curate directions.

reaction | equation | compartment | EC | gene rule | PMID
MNXR60593_i: R07975 | H(+) + NADH(2-) + theophylline + dioxygen <=> 1-methyl-7H-xanthine + H2O + formaldehyde + NAD(+) | intracellular | 1.13.12.- | - | -
MNXR60591_i: R07969 | H(+) + NADH(2-) + 1-methyl-7H-xanthine + dioxygen <=> 9H-xanthine + H2O + formaldehyde + NAD(+) | intracellular | 1.13.12.- | - | -
MNXR17716_i: R07967 | H(+) + NADH(2-) + 3-methylxanthine + dioxygen <=> 9H-xanthine + H2O + formaldehyde + NAD(+) | intracellular | 1.13.12.-, 1.14.13.128 | - | -
MNXR17722_i: R07973 | H(+) + NADH(2-) + theophylline + dioxygen <=> 3-methylxanthine + H2O + formaldehyde + NAD(+) | intracellular | 1.13.12.- | - | -